Pathway: Pantothenate and CoA biosynthesis - Megamonas funiformis
KEGG pathway mfun00770
Organism: Megamonas funiformis (Prokaryotes > Bacteria > other Bacillota > Megamonas)
Genes are placed on KEGG's reference pathway by orthology. The organism may not use every step.
Class: Metabolism > Metabolism of cofactors and vitamins

## Pantothenate biosynthesis, valine/L-aspartate => pantothenate (module M00119, complete in this genome)
1. L-Valine <=> 3-Methyl-2-oxobutanoic acid. L-Valine + 2-Oxoglutarate <=> 3-Methyl-2-oxobutanoic acid + L-Glutamate (R01214, EC 2.6.1.42). Catalysed by branched-chain amino acid aminotransferase: GXM21_03220.
2. 3-Methyl-2-oxobutanoic acid => 2-Dehydropantoate. 5,10-Methylenetetrahydrofolate + 3-Methyl-2-oxobutanoic acid + H2O <=> Tetrahydrofolate + 2-Dehydropantoate (R01226, EC 2.1.2.11). Catalysed by 3-methyl-2-oxobutanoate hydroxymethyltransferase: panB (GXM21_02345).
3. 2-Dehydropantoate <=> (R)-Pantoate. (R)-Pantoate + NADP+ <=> 2-Dehydropantoate + NADPH + H+ (R02472, EC 1.1.1.169). Catalysed by 2-dehydropantoate 2-reductase: GXM21_01545.
4. New starting compound: L-Aspartate => beta-Alanine. L-Aspartate <=> beta-Alanine + CO2 (R00489, EC 4.1.1.11). Catalysed by aspartate 1-decarboxylase: GXM21_09955.
5. (R)-Pantoate + beta-Alanine => Pantothenate. ATP + (R)-Pantoate + beta-Alanine <=> AMP + Diphosphate + Pantothenate (R02473, EC 6.3.2.1). Catalysed by pantoate--beta-alanine ligase: GXM21_09960.

## Coenzyme A biosynthesis, pantothenate => CoA (module M00120, complete in this genome)
1. Pantothenate => D-4'-Phosphopantothenate. ATP + Pantothenate <=> ADP + D-4'-Phosphopantothenate (R03018, EC 2.7.1.33). Catalysed by type III pantothenate kinase: GXM21_08530.
2. D-4'-Phosphopantothenate => (R)-4'-Phosphopantothenoyl-L-cysteine. CTP + D-4'-Phosphopantothenate + L-Cysteine <=> CMP + Diphosphate + (R)-4'-Phosphopantothenoyl-L-cysteine (R04231, EC 6.3.2.5). Catalysed by phosphopantothenoylcysteine decarboxylase / phosphopantothenate---cysteine ligase: coaBC (GXM21_06700).
3. (R)-4'-Phosphopantothenoyl-L-cysteine => Pantetheine 4'-phosphate. (R)-4'-Phosphopantothenoyl-L-cysteine <=> Pantetheine 4'-phosphate + CO2 (R03269, EC 4.1.1.36). Catalysed by phosphopantothenoylcysteine decarboxylase / phosphopantothenate---cysteine ligase: coaBC.
4. Pantetheine 4'-phosphate <=> Dephospho-CoA. ATP + Pantetheine 4'-phosphate <=> Diphosphate + Dephospho-CoA (R03035, EC 2.7.7.3). Catalysed by pantetheine-phosphate adenylyltransferase: coaD (GXM21_03670).
5. Dephospho-CoA => CoA. ATP + Dephospho-CoA <=> ADP + CoA (R00130, EC 2.7.1.24). Catalysed by dephospho-CoA kinase: GXM21_09775.

## Further reactions
CoA + Apo-[acyl-carrier protein] => Acyl-carrier protein + Adenosine 3',5'-bisphosphate. CoA + Apo-[acyl-carrier protein] <=> Adenosine 3',5'-bisphosphate + Acyl-carrier protein (R01625, EC 2.7.8.7). Catalysed by holo-[acyl-carrier protein] synthase: acpS (GXM21_08930).
Pyruvate => (S)-2-Acetolactate. (S)-2-Acetolactate + CO2 <=> 2 Pyruvate (R00226, EC 2.2.1.6). Catalysed by acetolactate synthase I/II/III large subunit: ilvB (GXM21_09060); acetolactate synthase I/III small subunit: ilvN (GXM21_09065).
(S)-2-Acetolactate => (R)-2,3-Dihydroxy-3-methylbutanoate. (R)-2,3-Dihydroxy-3-methylbutanoate + NADP+ <=> (S)-2-Acetolactate + NADPH + H+ (R04439, EC 1.1.1.86). Catalysed by ketol-acid reductoisomerase: ilvC (GXM21_09055).
(R)-2,3-Dihydroxy-3-methylbutanoate => 3-Methyl-2-oxobutanoic acid. (R)-2,3-Dihydroxy-3-methylbutanoate <=> 3-Methyl-2-oxobutanoic acid + H2O (R04441, EC 4.2.1.9). Catalysed by dihydroxy-acid dehydratase: ilvD (GXM21_11435).
Pantetheine => Pantetheine 4'-phosphate. ATP + Pantetheine <=> ADP + Pantetheine 4'-phosphate (R02971, EC 2.7.1.33). Catalysed by type III pantothenate kinase: GXM21_08530.
N-((R)-Pantothenoyl)-L-cysteine => (R)-4'-Phosphopantothenoyl-L-cysteine. ATP + N-((R)-Pantothenoyl)-L-cysteine <=> ADP + (R)-4'-Phosphopantothenoyl-L-cysteine (R04391, EC 2.7.1.33). Catalysed by type III pantothenate kinase: GXM21_08530.

## Modules complete in this genome
Valine/isoleucine biosynthesis, pyruvate => valine / 2-oxobutanoate => isoleucine (M00019)
Pantothenate biosynthesis, valine/L-aspartate => pantothenate (M00119)
Coenzyme A biosynthesis, pantothenate => CoA (M00120)
